Phosphatidylethanolamine biosynthesis in Microvirga lupini

Class: Phospholipid metabolism. Proteins placed by automatic annotation (unreviewed entries).

Sub-pathway: phosphatidylethanolamine from CDP-diacylglycerol
Step 2 of 2: phosphatidylserine decarboxylase (EC 4.1.1.65). Genes: psd (FHR70_001553, A0A7W4YWT3)
  a 1,2-diacyl-sn-glycero-3-phospho-L-serine + H(+) = a 1,2-diacyl-sn-glycero-3-phosphoethanolamine + CO2 [RHEA:20828]
